CMP-3-deoxy-D-manno-octulosonate biosynthesis in Methylophaga nitratireducenticrescens

Class: Nucleotide-sugar biosynthesis. Proteins placed by automatic annotation (unreviewed entries).

Sub-pathway: CMP-3-deoxy-D-manno-octulosonate from 3-deoxy-D-manno-octulosonate and CTP
Step 1 of 1: 3-deoxy-manno-octulosonate cytidylyltransferase (EC 2.7.7.38). Genes: kdsB (Q7A_2977, I1XMY3)
  3-deoxy-alpha-D-manno-oct-2-ulosonate + CTP = CMP-3-deoxy-beta-D-manno-octulosonate + diphosphate [RHEA:23448]
